Regulon: Bostr.19424s0443 targets
Species: Boechera stricta
Database: PlantRegMap
Method: promoter scan with the factor's binding motif, no further support

Genes with the motif in their promoter (286):
Bostr.0124s0095, Bostr.0556s0137, Bostr.0556s0172, Bostr.0556s0534, Bostr.0556s0711, Bostr.0556s0769, Bostr.0568s0113, Bostr.0568s0133, Bostr.0568s0142, Bostr.0568s0154, Bostr.0568s0200, Bostr.0568s0258, Bostr.0568s0345, Bostr.0568s0475, Bostr.0568s0490, Bostr.10040s0081, Bostr.10040s0136, Bostr.10064s0057, Bostr.10273s0049, Bostr.10273s0099, Bostr.10273s0140, Bostr.10273s0280, Bostr.10273s0419, Bostr.10273s0462, Bostr.1040s0076,
Bostr.10689s0057, Bostr.10689s0121, Bostr.11793s0034, Bostr.12659s0078, Bostr.12659s0079, Bostr.12659s0086, Bostr.12659s0087, Bostr.12659s0089, Bostr.12659s0095, Bostr.12659s0264, Bostr.12659s0380, Bostr.13083s0013, Bostr.13129s0209, Bostr.13129s0242, Bostr.13129s0270, Bostr.13129s0271, Bostr.13129s0273, Bostr.13129s0510, Bostr.13129s0511, Bostr.13158s0061, Bostr.13158s0067, Bostr.13158s0087, Bostr.13158s0131, Bostr.13158s0186, Bostr.13158s0230,
Bostr.13158s0234, Bostr.13158s0318, Bostr.13175s0101, Bostr.13175s0102, Bostr.13404s0007, Bostr.13404s0078, Bostr.13671s0049, Bostr.13671s0060, Bostr.13671s0074, Bostr.13671s0217, Bostr.13671s0222, Bostr.13671s0242, Bostr.13671s0263, Bostr.13671s0437, Bostr.13671s0440, Bostr.13671s0450, Bostr.14216s0004, Bostr.14419s0013, Bostr.14419s0039, Bostr.1460s0194, Bostr.14770s0001, Bostr.14881s0007, Bostr.15697s0026, Bostr.15697s0056, Bostr.15697s0157,
Bostr.15697s0335, Bostr.15697s0368, Bostr.15697s0380, Bostr.15697s0419, Bostr.15697s0461, Bostr.15774s0282, Bostr.15774s0294, Bostr.16335s0015, Bostr.16335s0019, Bostr.16335s0065, Bostr.1774s0016, Bostr.18351s0115, Bostr.18351s0354, Bostr.18473s0043, Bostr.18473s0044, Bostr.18473s0158, Bostr.18473s0284, Bostr.18473s0290, Bostr.19424s0043, Bostr.19424s0149, Bostr.19424s0520, Bostr.19424s0612, Bostr.19424s0638, Bostr.19424s0770, Bostr.19424s0820,
Bostr.19424s0827, Bostr.19424s0884, Bostr.19424s0893, Bostr.19424s1137, Bostr.20055s0102, Bostr.20129s0109, Bostr.20129s0111, Bostr.20129s0112, Bostr.20129s0277, Bostr.20129s0311, Bostr.20129s0329, Bostr.20129s0364, Bostr.20129s0453, Bostr.20129s0501, Bostr.20129s0506, Bostr.20129s0511, Bostr.20129s0519, Bostr.20129s0527, Bostr.20505s0055, Bostr.20505s0106, Bostr.20505s0192, Bostr.20903s0038, Bostr.20903s0154, Bostr.21132s0013, Bostr.2128s0142,
Bostr.2128s0154, Bostr.2128s0170, Bostr.22252s0262, Bostr.22252s0314, Bostr.22252s0366, Bostr.22252s0380, Bostr.22252s0381, Bostr.23794s0719, Bostr.2392s0059, Bostr.23997s0026, Bostr.24513s0146, Bostr.24513s0209, Bostr.25219s0305, Bostr.25219s0306, Bostr.25219s0348, Bostr.25219s0369, Bostr.25219s0440, Bostr.25219s0467, Bostr.25219s0501, Bostr.25463s0053, Bostr.25463s0062, Bostr.25463s0096, Bostr.25463s0346, Bostr.25463s0400, Bostr.25494s0014,
Bostr.25494s0019, Bostr.25494s0054, Bostr.25542s0144, Bostr.2570s0032, Bostr.2570s0051, Bostr.25993s0011, Bostr.25993s0087, Bostr.25993s0088, Bostr.25993s0215, Bostr.25993s0332, Bostr.25993s0368, Bostr.25993s0380, Bostr.25993s0474, Bostr.2618s0059, Bostr.26326s0112, Bostr.26326s0126, Bostr.26527s0019, Bostr.26527s0136, Bostr.26527s0294, Bostr.26527s0443, Bostr.26675s0009, Bostr.26675s0352, Bostr.26675s0353, Bostr.26833s0010, Bostr.26833s0122,
Bostr.26833s0254, Bostr.26833s0619, Bostr.26833s0645, Bostr.26833s0702, Bostr.26833s0766, Bostr.26833s0767, Bostr.26833s0945, Bostr.26959s0078, Bostr.26959s0125, Bostr.26959s0146, Bostr.26959s0269, Bostr.27895s0047, Bostr.27895s0076, Bostr.27895s0122, Bostr.27991s0038, Bostr.27991s0195, Bostr.28243s0025, Bostr.28574s0001, Bostr.28625s0061, Bostr.28625s0077, Bostr.28625s0087, Bostr.28625s0180, Bostr.2902s0079, Bostr.2902s0110, Bostr.2902s0181,
Bostr.2902s0182, Bostr.2902s0217, Bostr.2902s0248, Bostr.2902s0272, Bostr.2902s0280, Bostr.29223s0111, Bostr.29223s0139, Bostr.29223s0203, Bostr.29268s0011, Bostr.29514s0048, Bostr.29827s0063, Bostr.29827s0147, Bostr.29827s0149, Bostr.29827s0295, Bostr.2983s0025, Bostr.2983s0080, Bostr.2983s0081, Bostr.2983s0099, Bostr.30275s0034, Bostr.30275s0168, Bostr.30275s0281, Bostr.30275s0358, Bostr.3148s0069, Bostr.3148s0096, Bostr.3148s0146,
Bostr.3148s0200, Bostr.3288s0014, Bostr.3288s0104, Bostr.3288s0115, Bostr.3288s0213, Bostr.3359s0068, Bostr.3359s0074, Bostr.3359s0075, Bostr.3359s0111, Bostr.3359s0159, Bostr.3640s0047, Bostr.3640s0167, Bostr.3877s0033, Bostr.4241s0001, Bostr.4704s0001, Bostr.5022s0065, Bostr.5224s0019, Bostr.5325s0067, Bostr.5325s0129, Bostr.5342s0014, Bostr.5763s0003, Bostr.5763s0064, Bostr.6758s0053, Bostr.6864s0013, Bostr.6864s0127,
Bostr.6864s0185, Bostr.6864s0286, Bostr.7128s0327, Bostr.7128s0397, Bostr.7128s0491, Bostr.7128s0526, Bostr.7128s0543, Bostr.7128s0680, Bostr.7200s0152, Bostr.7305s0048, Bostr.7305s0086, Bostr.7305s0087, Bostr.7305s0088, Bostr.7365s0018, Bostr.7867s0075, Bostr.7867s0313, Bostr.7867s0476, Bostr.7867s0518, Bostr.7867s0887, Bostr.7867s1030, Bostr.7867s1035, Bostr.7867s1259, Bostr.7867s1260, Bostr.7867s1278, Bostr.7867s1554,
Bostr.7867s1575, Bostr.7867s1602, Bostr.7903s0027, Bostr.8169s0007, Bostr.8819s0051, Bostr.8819s0069, Bostr.8819s0098, Bostr.8819s0099, Bostr.9600s0043, Bostr.9638s0015, Bostr.9638s0016
